Organism: Brenneria roseae subsp. americana. Proteins placed by automatic annotation (unreviewed entries).

Sub-pathway: malonyl-CoA from acetyl-CoA
Step 1 of 1: biotin carboxylase (EC 6.3.4.14). Genes: accC (B4923_07510, A0A2U1TUQ5)
  N(6)-biotinyl-L-lysyl-[protein] + hydrogencarbonate + ATP = N(6)-carboxybiotinyl-L-lysyl-[protein] + ADP + phosphate + H(+) [RHEA:13501]
Step 1 of 1: acetyl-CoA carboxytransferase (EC 2.1.3.15). Genes: accD (B4923_17305, A0A2U1TLB4), accA (B4923_02640, A0A2U1TZW5)
  N(6)-carboxybiotinyl-L-lysyl-[protein] + acetyl-CoA = N(6)-biotinyl-L-lysyl-[protein] + malonyl-CoA [RHEA:54728]

Pathway: malonyl-CoA biosynthesis (lipid metabolism) in Brenneria roseae subsp. americana.
